Organism: Diaphorina citri. Proteins placed by automatic annotation (unreviewed entries).

Member: molybdopterin molybdotransferase (EC 2.10.1.1); molybdopterin adenylyltransferase (EC 2.7.7.75). Genes: LOC103523716 (A0A1S3DS21), LOC103523491 (A0A1S3DTC3), LOC103523715 (A0A1S3DTT7), LOC103524596 (A0A3Q0IN75)
  adenylyl-molybdopterin + molybdate = Mo-molybdopterin + AMP + H(+) [RHEA:35047]
  molybdopterin + ATP + H(+) = adenylyl-molybdopterin + diphosphate [RHEA:31331]
Other members. Genes: LOC113466792 (A0A3Q0IVA0)

Pathway: molybdopterin biosynthesis (cofactor biosynthesis) in Diaphorina citri.
